A KEGG organism pathway
Organism: Anopheles maculipalpis (Eukaryotes > Animals > Insects > Diptera)
Derived from the reference map by orthology, which does not show that the pathway is active here.
Only part of this genome's gene assignments is listed here.

Interactions and regulation (reference wiring, genes placed by orthology)
- PAN2 binds PAN3.
- 126567980 [PABPC] binds Tob.
- 126567980 [PABPC] activates PAN3 by binding.
- 126567980 [PABPC] activates Pop2.

Genes
- Pfk (126561673): ATP-dependent 6-phosphofructokinase isoform X1 [K00850; EC 2.7.1.11]
- PNPase (126567913): polyribonucleotide nucleotidyltransferase 1, mitochondrial [K00962; EC 2.7.7.8]
- 126561851: poly(A)-specific ribonuclease PARN-like [K01148; EC 3.1.13.4]
- Eno (126564716): enolase [K01689; EC 4.2.1.11]
- 126559694: non-canonical poly(A) RNA polymerase protein Trf4-1-like [K03514; EC 2.7.7.19]
- Rrp45 (126558054): exosome complex component RRP45 [K03678]
- Rrp4 (126568395): exosome complex component RRP4 [K03679]
- Hsc70-5 (126555987): molecular chaperone DnaK [K04043]
- Hsp60A (126557551): heat shock protein 60A [K04077; EC 5.6.1.7]
- Csl4 (126565387): exosome complex component CSL4 [K07573]
- Ski6 (126568450): exosome complex component RRP41 [K11600]
- PAN2 (126556497): PAN2-PAN3 deadenylation complex catalytic subunit PAN2 [K12571; EC 3.1.13.4]
- PAN3 (126561747): PAB-dependent poly(A)-specific ribonuclease subunit 3 [K12572]
- Not3 (126564036): CCR4-NOT transcription complex subunit 3 [K12580]
- Pop2 (126567498): CCR4-NOT transcription complex subunit 7/8 [K12581]
- Dcps (126556140): m7GpppX diphosphatase [K12584; EC 3.6.1.59]
- Dis3 (126561549): exosome complex exonuclease DIS3/RRP44 [K12585; EC 3.1.13.-]
- 126567705: exosome complex component RRP43 [K12586]
- 126556237: exosome complex component MTR3 [K12587]
- Rrp42 (126556242): exosome complex component RRP42 [K12589]
- Rrp46 (126558992): exosome complex component RRP46 [K12590]
- Rrp6 (126559742): exosome complex exonuclease RRP6 [K12591; EC 3.1.13.-]
- Rrp47 (126563210): exosome complex protein LRP1 [K12592]
- Mpp6 (126556363): M-phase phosphoprotein 6, animal type [K12593]
- Zcchc7 (126561325): protein AIR1/2 [K12597]
- Mtr4 (126564017): exosome RNA helicase MTR4 [K12598; EC 5.6.2.6]
- tst (126567161): helicase SKI2W [K12599; EC 5.6.2.6]
- 126566502: superkiller protein 3 [K12600]
- 126561202: WD repeat-containing protein 61 [K12602]
- twin (126557645): CCR4-NOT transcription complex subunit 6-like [K12603; EC 3.1.13.4]
- Not1 (126563732): CCR4-NOT transcription complex subunit 1 [K12604]
- Rga (126557541): CCR4-NOT transcription complex subunit 2 [K12605]
- Not10 (126564311): CCR4-NOT transcription complex subunit 10 [K12607]
- DCP1 (126564863): mRNA-decapping enzyme 1B [K12611; EC 3.-.-.-]
- me31B (126564702): ATP-dependent RNA helicase me31b [K12614; EC 5.6.2.7]
- Edc3 (126557668): enhancer of mRNA-decapping protein 3 [K12615]
- 126564026: protein PAT1 homolog 1-like [K12617]
- pcm (126567274): 5'-3' exoribonuclease 1 [K12618; EC 3.1.13.-]
- Rat1 (126559704): 5'-3' exoribonuclease 2 [K12619; EC 3.1.13.-]
- LSm1 (126559394): U6 snRNA-associated Sm-like protein LSm1 [K12620]
- 126563401: U6 snRNA-associated Sm-like protein LSm2 [K12621]
- LSm3 (126559508): U6 snRNA-associated Sm-like protein LSm3 [K12622]
- 126563403: U6 snRNA-associated Sm-like protein LSm5 [K12624]
- 126563430: U6 snRNA-associated Sm-like protein LSm6 [K12625]
- LSm7 (126565921): U6 snRNA-associated Sm-like protein LSm7 [K12626]
- 126556455: U6 snRNA-associated Sm-like protein LSm8 [K12627]
- 126567980: polyadenylate-binding protein [K13126]
- 126565801: ATP-dependent DNA/RNA helicase DHX36-like [K14442; EC 5.6.2.6]
- Tob (126565116): protein Tob/BTG [K14443]

Name of this pathway: RNA degradation - Anopheles maculipalpis
KEGG pathway amap03018
Class: Genetic Information Processing > Folding, sorting and degradation
